Organism: Lactuca sativa
Source: MapMan bin assignment (PLAZA 5.0)

Genes assigned to this bin (1):
- Lsat_1_v5_gn_7_14460

MapMan bin: Photosynthesis > photophosphorylation > chlororespiration > non-heme diiron quinol oxidase (PTOX)
Identifier: 1.1.8.2
Parent bin: Photosynthesis > photophosphorylation > chlororespiration
